L-histidine biosynthesis in Streptomyces genisteinicus

Class: Amino-acid biosynthesis. Proteins placed by automatic annotation (unreviewed entries).

Sub-pathway: L-histidine from 5-phospho-alpha-D-ribose 1-diphosphate
Step 1 of 9: ATP phosphoribosyltransferase (EC 2.4.2.17). Genes: hisG (IAG43_04560, A0A7H0HP06)
  1-(5-phospho-beta-D-ribosyl)-ATP + diphosphate = 5-phospho-alpha-D-ribose 1-diphosphate + ATP [RHEA:18473]
Step 2 of 9: phosphoribosyl-ATP diphosphatase (EC 3.6.1.31). Genes: hisE (IAG43_04565, A0A7H0HP07)
  1-(5-phospho-beta-D-ribosyl)-ATP + H2O = 1-(5-phospho-beta-D-ribosyl)-5'-AMP + diphosphate + H(+) [RHEA:22828]
Step 3 of 9: phosphoribosyl-AMP cyclohydrolase (EC 3.5.4.19); phosphoribosyl-ATP diphosphatase (EC 3.6.1.31). Genes: hisI (IAG43_07585, A0A7H0HQJ8)
  1-(5-phospho-beta-D-ribosyl)-5'-AMP + H2O = 1-(5-phospho-beta-D-ribosyl)-5-[(5-phospho-beta-D-ribosylamino)methylideneamino]imidazole-4-carboxamide [RHEA:20049]
  1-(5-phospho-beta-D-ribosyl)-ATP + H2O = 1-(5-phospho-beta-D-ribosyl)-5'-AMP + diphosphate + H(+) [RHEA:22828]
Step 4 of 9: 1-(5-phosphoribosyl)-5-[(5-phosphoribosylamino)methylideneamino]imidazole-4-carboxamide isomerase (EC 5.3.1.16); phosphoribosylanthranilate isomerase (EC 5.3.1.24). Genes: priA (IAG43_07610, A0A7H0HQK2)
  1-(5-phospho-beta-D-ribosyl)-5-[(5-phospho-beta-D-ribosylamino)methylideneamino]imidazole-4-carboxamide = 5-[(5-phospho-1-deoxy-D-ribulos-1-ylimino)methylamino]-1-(5-phospho-beta-D-ribosyl)imidazole-4-carboxamide [RHEA:15469]
  N-(5-phospho-beta-D-ribosyl)anthranilate = 1-(2-carboxyphenylamino)-1-deoxy-D-ribulose 5-phosphate [RHEA:21540]
Step 5 of 9: imidazole glycerol-phosphate synthase (EC 4.3.2.10). Genes: hisF (IAG43_07600, A0A7H0HQK0)
  5-[(5-phospho-1-deoxy-D-ribulos-1-ylimino)methylamino]-1-(5-phospho-beta-D-ribosyl)imidazole-4-carboxamide + L-glutamine = D-erythro-1-(imidazol-4-yl)glycerol 3-phosphate + 5-amino-1-(5-phospho-beta-D-ribosyl)imidazole-4-carboxamide + L-glutamate + H(+) [RHEA:24793]
Step 5 of 9: imidazole glycerol-phosphate synthase (EC 4.3.2.10); glutaminase (EC 3.5.1.2). Genes: hisH (IAG43_07615, A0A7H0HQK3)
  5-[(5-phospho-1-deoxy-D-ribulos-1-ylimino)methylamino]-1-(5-phospho-beta-D-ribosyl)imidazole-4-carboxamide + L-glutamine = D-erythro-1-(imidazol-4-yl)glycerol 3-phosphate + 5-amino-1-(5-phospho-beta-D-ribosyl)imidazole-4-carboxamide + L-glutamate + H(+) [RHEA:24793]
  L-glutamine + H2O = L-glutamate + NH4(+) [RHEA:15889]
Step 6 of 9: imidazoleglycerol-phosphate dehydratase (EC 4.2.1.19). Genes: hisB (IAG43_07625, A0A7H0HQK5)
  D-erythro-1-(imidazol-4-yl)glycerol 3-phosphate = 3-(imidazol-4-yl)-2-oxopropyl phosphate + H2O [RHEA:11040]
Step 7 of 9: histidinol-phosphate transaminase (EC 2.6.1.9). Genes: hisC (IAG43_07630, A0A7H0I3C0)
  L-histidinol phosphate + 2-oxoglutarate = 3-(imidazol-4-yl)-2-oxopropyl phosphate + L-glutamate [RHEA:23744]
Step 8 of 9: histidinol-phosphatase (EC 3.1.3.15); inositol-phosphate phosphatase (EC 3.1.3.25). Genes: hisN (IAG43_21350, A0A7H0HXF2)
  L-histidinol phosphate + H2O = L-histidinol + phosphate [RHEA:14465]
  a myo-inositol phosphate + H2O = myo-inositol + phosphate [RHEA:24056]
Step 9 of 9: histidinol dehydrogenase (EC 1.1.1.23). Genes: hisD (IAG43_07635, A0A7H0HQK6)
  L-histidinol + 2 NAD(+) + H2O = L-histidine + 2 NADH + 3 H(+) [RHEA:20641]
